A KEGG organism pathway
Organism: Methanoregula formicica (Prokaryotes > Archaea > Methanobacteriota > Methanoregula)
Genes are placed on KEGG's reference pathway by orthology. The organism may not use every step.

Reaction sequence 1
1. IMP => N6-(1,2-Dicarboxyethyl)-AMP. GTP + IMP + L-Aspartate <=> GDP + Orthophosphate + N6-(1,2-Dicarboxyethyl)-AMP (R01135, EC 6.3.4.4). Catalysed by adenylosuccinate synthase: Metfor_0175.
2. N6-(1,2-Dicarboxyethyl)-AMP => AMP. N6-(1,2-Dicarboxyethyl)-AMP <=> Fumarate + AMP (R01083, EC 4.3.2.2). Catalysed by adenylosuccinate lyase: Metfor_2146.
3. AMP <=> ADP. ATP + AMP <=> 2 ADP (R00127, EC 2.7.4.3). Catalysed by adenylate kinase: Metfor_2631; adenylate kinase: Metfor_0705.
4. ADP <=> ATP. ATP + NDP <=> ADP + Nucleoside triphosphate (R00331, EC 2.7.4.6). Catalysed by nucleoside-diphosphate kinase: Metfor_2524.

Reaction sequence 2 (genes listed for only part of it)
1. 5-Phospho-alpha-D-ribose 1-diphosphate + L-Glutamine => 5-Phosphoribosylamine. 5-Phosphoribosylamine + Diphosphate + L-Glutamate <=> L-Glutamine + 5-Phospho-alpha-D-ribose 1-diphosphate + H2O (R01072, EC 2.4.2.14). Catalysed by amidophosphoribosyltransferase: Metfor_0047.
2. 5-Phosphoribosylamine => 5'-Phosphoribosylglycinamide. ATP + 5-Phosphoribosylamine + Glycine <=> ADP + Orthophosphate + 5'-Phosphoribosylglycinamide (R04144, EC 6.3.4.13). Catalysed by phosphoribosylamine---glycine ligase: Metfor_2117.
3. 5'-Phosphoribosylglycinamide => 5'-Phosphoribosyl-N-formylglycinamide. 10-Formyltetrahydrofolate + 5'-Phosphoribosylglycinamide <=> Tetrahydrofolate + 5'-Phosphoribosyl-N-formylglycinamide (R04325, EC 2.1.2.2). Catalysed by phosphoribosylglycinamide formyltransferase 1: Metfor_1085.
4. 5'-Phosphoribosyl-N-formylglycinamide => 2-(Formamido)-N1-(5'-phosphoribosyl)acetamidine. ATP + 5'-Phosphoribosyl-N-formylglycinamide + L-Glutamine + H2O <=> ADP + Orthophosphate + 2-(Formamido)-N1-(5'-phosphoribosyl)acetamidine + L-Glutamate (R04463, EC 6.3.5.3). Catalysed by phosphoribosylformylglycinamidine synthase subunit PurQ / glutaminase: Metfor_2813; phosphoribosylformylglycinamidine synthase subunit PurSL: Metfor_2814.
5. 2-(Formamido)-N1-(5'-phosphoribosyl)acetamidine => Aminoimidazole ribotide. ATP + 2-(Formamido)-N1-(5'-phosphoribosyl)acetamidine <=> ADP + Orthophosphate + Aminoimidazole ribotide (R04208, EC 6.3.3.1). Catalysed by phosphoribosylformylglycinamidine cyclo-ligase: Metfor_0057.
6. Aminoimidazole ribotide => 5-Carboxyamino-1-(5-phospho-D-ribosyl)imidazole. Reaction R07404. No gene is listed for this step.
7. 5-Carboxyamino-1-(5-phospho-D-ribosyl)imidazole <=> 1-(5-Phospho-D-ribosyl)-5-amino-4-imidazolecarboxylate (R07405, EC 5.4.99.18). Catalysed by 5-(carboxyamino)imidazole ribonucleotide mutase: Metfor_0116.
8. 1-(5-Phospho-D-ribosyl)-5-amino-4-imidazolecarboxylate <=> 1-(5'-Phosphoribosyl)-5-amino-4-(N-succinocarboxamide)-imidazole. ATP + 1-(5-Phospho-D-ribosyl)-5-amino-4-imidazolecarboxylate + L-Aspartate <=> ADP + Orthophosphate + 1-(5'-Phosphoribosyl)-5-amino-4-(N-succinocarboxamide)-imidazole (R04591, EC 6.3.2.6). Catalysed by phosphoribosylaminoimidazole-succinocarboxamide synthase: Metfor_0518.
9. 1-(5'-Phosphoribosyl)-5-amino-4-(N-succinocarboxamide)-imidazole <=> 1-(5'-Phosphoribosyl)-5-amino-4-imidazolecarboxamide. 1-(5'-Phosphoribosyl)-5-amino-4-(N-succinocarboxamide)-imidazole <=> Fumarate + 1-(5'-Phosphoribosyl)-5-amino-4-imidazolecarboxamide (R04559, EC 4.3.2.2). Catalysed by adenylosuccinate lyase: Metfor_2146.
10. 1-(5'-Phosphoribosyl)-5-amino-4-imidazolecarboxamide => 1-(5'-Phosphoribosyl)-5-formamido-4-imidazolecarboxamide. 10-Formyltetrahydrofolate + 1-(5'-Phosphoribosyl)-5-amino-4-imidazolecarboxamide <=> Tetrahydrofolate + 1-(5'-Phosphoribosyl)-5-formamido-4-imidazolecarboxamide (R04560, EC 2.1.2.3). Catalysed by phosphoribosylaminoimidazolecarboxamide formyltransferase / IMP cyclohydrolase: Metfor_1655.
11. 1-(5'-Phosphoribosyl)-5-formamido-4-imidazolecarboxamide <=> IMP. IMP + H2O <=> 1-(5'-Phosphoribosyl)-5-formamido-4-imidazolecarboxamide (R01127, EC 3.5.4.10). Catalysed by phosphoribosylaminoimidazolecarboxamide formyltransferase / IMP cyclohydrolase: Metfor_1655.

Reaction sequence 3
1. ADP => dADP. dADP + Thioredoxin disulfide + H2O <=> Thioredoxin + ADP (R02017, EC 1.17.4.1). Catalysed by ribonucleoside-diphosphate reductase alpha chain: Metfor_0169.
2. dADP <=> dATP. ATP + dADP <=> ADP + dATP (R01137, EC 2.7.4.6). Catalysed by nucleoside-diphosphate kinase: Metfor_2524.
3. New starting compound: GDP => dGDP. dGDP + Thioredoxin disulfide + H2O <=> GDP + Thioredoxin (R02019, EC 1.17.4.1). Catalysed by ribonucleoside-diphosphate reductase alpha chain: Metfor_0169.
4. dGDP <=> dGTP. ATP + dGDP <=> ADP + dGTP (R01857, EC 2.7.4.6). Catalysed by nucleoside-diphosphate kinase: Metfor_2524.
5. New starting compound: CDP => dCDP. dCDP + Thioredoxin disulfide + H2O <=> Thioredoxin + CDP (R02024, EC 1.17.4.1). Catalysed by ribonucleoside-diphosphate reductase alpha chain: Metfor_0169.
6. dCDP => dCTP. ATP + dCDP <=> ADP + dCTP (R02326, EC 2.7.4.6). Catalysed by nucleoside-diphosphate kinase: Metfor_2524.
7. New starting compound: UDP => dUDP. dUDP + Thioredoxin disulfide + H2O <=> Thioredoxin + UDP (R02018, EC 1.17.4.1). Catalysed by ribonucleoside-diphosphate reductase alpha chain: Metfor_0169.
8. dUDP => dUTP. ATP + dUDP <=> ADP + dUTP (R02331, EC 2.7.4.6). Catalysed by nucleoside-diphosphate kinase: Metfor_2524.

Reaction sequence 4 (genes listed for only part of it)
1. IMP => Xanthosine 5'-phosphate. IMP + NAD+ + H2O <=> Xanthosine 5'-phosphate + NADH + H+ (R01130, EC 1.1.1.205). Catalysed by IMP dehydrogenase: Metfor_1271.
2. Xanthosine 5'-phosphate => GMP. Reaction R01230 or R01231. No gene is listed for this step.
3. GMP <=> GDP. Reaction R00332. No gene is listed for this step.
4. GDP <=> GTP. ATP + GDP <=> ADP + GTP (R00330, EC 2.7.4.6). Catalysed by nucleoside-diphosphate kinase: Metfor_2524.

Further reactions
- IMP => Inosine. IMP + H2O <=> Inosine + Orthophosphate (R01126, EC 3.1.3.5). Catalysed by 5'/3'-nucleotidase: Metfor_1878.
- AMP => Adenosine. AMP + H2O <=> Adenosine + Orthophosphate (R00183, EC 3.1.3.5). Catalysed by 5'/3'-nucleotidase: Metfor_1878.
- GMP => Guanosine. GMP + H2O <=> Guanosine + Orthophosphate (R01227, EC 3.1.3.5). Catalysed by 5'/3'-nucleotidase: Metfor_1878.
- D-Ribose 5-phosphate => 5-Phospho-alpha-D-ribose 1-diphosphate. ATP + D-Ribose 5-phosphate <=> AMP + 5-Phospho-alpha-D-ribose 1-diphosphate (R01049, EC 2.7.6.1). Catalysed by ribose-phosphate pyrophosphokinase: Metfor_0293.
- 1-(5'-Phosphoribosyl)-5-amino-4-imidazolecarboxamide <=> 5-Amino-4-imidazolecarboxyamide. 1-(5'-Phosphoribosyl)-5-amino-4-imidazolecarboxamide + Diphosphate <=> 5-Amino-4-imidazolecarboxyamide + 5-Phospho-alpha-D-ribose 1-diphosphate (R04378, EC 2.4.2.7). Catalysed by adenine phosphoribosyltransferase: Metfor_0586.
- Adenine => Hypoxanthine. Adenine + H2O <=> Hypoxanthine + Ammonia (R01244, EC 3.5.4.2). Catalysed by adenine deaminase: Metfor_1637.
- dAMP <=> dADP. ATP + dAMP <=> ADP + dADP (R01547, EC 2.7.4.3). Catalysed by adenylate kinase: Metfor_2631; adenylate kinase: Metfor_0705.
- dAMP <=> Deoxyadenosine. dAMP + H2O <=> Deoxyadenosine + Orthophosphate (R02088, EC 3.1.3.5). Catalysed by 5'/3'-nucleotidase: Metfor_1878.
- AMP <=> Adenine. AMP + Diphosphate <=> Adenine + 5-Phospho-alpha-D-ribose 1-diphosphate (R00190, EC 2.4.2.7). Catalysed by adenine phosphoribosyltransferase: Metfor_0586.
- AMP => Adenine. AMP + Orthophosphate <=> Adenine + D-Ribose 1,5-bisphosphate (R10836, EC 2.4.2.57). Catalysed by AMP phosphorylase: Metfor_2665.
- Inosine <=> IMP. ATP + Inosine <=> ADP + IMP (R01131, EC 2.7.1.73). Catalysed by nucleoside kinase: Metfor_2415.
- Xanthosine 5'-phosphate => Xanthosine. Xanthosine 5'-phosphate + H2O <=> Xanthosine + Orthophosphate (R02719, EC 3.1.3.5). Catalysed by 5'/3'-nucleotidase: Metfor_1878.
- ATP => 3',5'-Cyclic AMP. ATP <=> 3',5'-Cyclic AMP + Diphosphate (R00089, EC 4.6.1.1). Catalysed by adenylate cyclase, class 2: Metfor_1530.
- ATP => dATP. ATP + Formate <=> dATP + CO2 + H2O (R11634, EC 1.1.98.6). Catalysed by ribonucleoside-triphosphate reductase (formate): Metfor_1187.
- GMP <=> Guanosine. ATP + Guanosine <=> ADP + GMP (R01228, EC 2.7.1.73). Catalysed by nucleoside kinase: Metfor_2415.
- dGTP => dGMP. dGTP + H2O <=> dGMP + Diphosphate (R01855, EC 3.6.1.-). Catalysed by XTP/dITP diphosphohydrolase: Metfor_2874.
- dGMP <=> Deoxyguanosine. dGMP + H2O <=> Deoxyguanosine + Orthophosphate (R01968, EC 3.1.3.5). Catalysed by 5'/3'-nucleotidase: Metfor_1878.
- N6-Succino-2-amino-2'-deoxyadenylate => dZMP. N6-Succino-2-amino-2'-deoxyadenylate <=> dZMP + Fumarate (R12851, EC 4.3.2.2). Catalysed by adenylosuccinate lyase: Metfor_2146.
- dZDP => dZTP. dZDP + ATP <=> dZTP + ADP (R12853, EC 2.7.4.6). Catalysed by nucleoside-diphosphate kinase: Metfor_2524.
- dGTP => Deoxyguanosine. dGTP + H2O <=> Deoxyguanosine + Triphosphate (R01856, EC 3.1.5.1). Catalysed by dGTPase: Metfor_0978.
- Guanosine 3'-diphosphate 5'-triphosphate <=> Guanosine 3',5'-bis(diphosphate). Guanosine 3'-diphosphate 5'-triphosphate + H2O <=> Guanosine 3',5'-bis(diphosphate) + Orthophosphate (R03409, EC 3.6.1.11, 3.6.1.40). Catalysed by exopolyphosphatase / guanosine-5'-triphosphate,3'-diphosphate pyrophosphatase: Metfor_1679.
- GTP => 3',5'-Cyclic GMP. GTP <=> 3',5'-Cyclic GMP + Diphosphate (R00434, EC 4.6.1.1). Catalysed by adenylate cyclase, class 2: Metfor_1530.
- GTP => dGTP. GTP + Formate <=> dGTP + CO2 + H2O (R11633, EC 1.1.98.6). Catalysed by ribonucleoside-triphosphate reductase (formate): Metfor_1187.
- IDP <=> ITP. ATP + IDP <=> ADP + ITP (R00722, EC 2.7.4.6). Catalysed by nucleoside-diphosphate kinase: Metfor_2524.
- ITP => IMP. ITP + H2O <=> IMP + Diphosphate (R00720, EC 3.6.1.66). Catalysed by XTP/dITP diphosphohydrolase: Metfor_2874.
- ADP-ribose => D-Ribose 5-phosphate. ADP-ribose + H2O <=> AMP + D-Ribose 5-phosphate (R01054, EC 3.6.1.13, 3.6.1.-). Catalysed by ADP-ribose diphosphatase: Metfor_0429, Metfor_2838.
- alpha-D-Ribose 1-phosphate <=> D-Ribose 5-phosphate (R01057, EC 5.4.2.2). Catalysed by phosphomannomutase / phosphoglucomutase: Metfor_2496.
- XTP => Xanthosine 5'-phosphate. XTP + H2O <=> Xanthosine 5'-phosphate + Diphosphate (R02720, EC 3.6.1.66). Catalysed by XTP/dITP diphosphohydrolase: Metfor_2874.
- dIDP <=> dITP. ATP + dIDP <=> ADP + dITP (R03530, EC 2.7.4.6). Catalysed by nucleoside-diphosphate kinase: Metfor_2524.
- dITP => 2'-Deoxyinosine 5'-phosphate. dITP + H2O <=> 2'-Deoxyinosine 5'-phosphate + Diphosphate (R03531, EC 3.6.1.66). Catalysed by XTP/dITP diphosphohydrolase: Metfor_2874.
- 3'-AMP => Adenosine. 3'-AMP + H2O <=> Adenosine + Orthophosphate (R01562, EC 3.1.3.6). Catalysed by 5'/3'-nucleotidase: Metfor_1878.
- Guanosine 3'-phosphate => Guanosine. Guanosine 3'-phosphate + H2O <=> Guanosine + Orthophosphate (R02148, EC 3.1.3.6). Catalysed by 5'/3'-nucleotidase: Metfor_1878.
- Sulfate => Adenylyl sulfate. ATP + Sulfate <=> Diphosphate + Adenylyl sulfate (R00529, EC 2.7.7.4). Catalysed by sulfate adenylyltransferase subunit 1: Metfor_0421; sulfate adenylyltransferase subunit 2: Metfor_0420.
- Adenylyl sulfate => 3'-Phosphoadenylyl sulfate. ATP + Adenylyl sulfate <=> ADP + 3'-Phosphoadenylyl sulfate (R00509, EC 2.7.1.25). Catalysed by adenylylsulfate kinase: Metfor_0419.

Other genes on the map
- Metfor_0702: GMP synthase, glutamine-hydrolyzing, C-terminal domain or
- Metfor_2506: GMP synthase, glutamine-hydrolyzing, N-terminal domain or

Name of this pathway: Purine metabolism - Methanoregula formicica
KEGG pathway mfo00230
Class: Metabolism > Nucleotide metabolism

Modules complete in this genome
- Adenine ribonucleotide biosynthesis, IMP => ADP,ATP (M00049)
- PRPP biosynthesis, ribose-5P => PRPP (M00005)
- Pentose bisphosphate pathway (nucleoside degradation), archaea, nucleoside/NMP => 3-PGA/glycerone phosphate (M00968)
